# Fa2h
Organism: Mus musculus (translated from human by orthology)
Evidence: text mining, prediction, high-throughput screens or automatic expansion of pathway diagrams; not curated as such by hand
Identifier: Q5MPP0
Protein name: Fatty acid 2-hydroxylase

Text-mined or predicted regulation:
- Transcription factors without a cited paper, each regulates transcription of Fa2h: Cebpa, Ctcf, Egr1, Esr1, Gata2, Gata3, Hnf4a, Prdm14, Stat1, Tfap2c, Tp53 [PAZAR, DoRothEA confidence D]; E2f1 [ENCODE-proximal]; Foxa1 [ARACNe-GTEx, PAZAR, DoRothEA confidence D]; Klf5 [ARACNe-GTEx, ReMap, DoRothEA confidence C]; Mnt, Nr5a2, Pax8, Pou2f1, Rfx5, Znf750 [ReMap, DoRothEA confidence D]